IQCH
Organism: Homo sapiens
Evidence: text mining, prediction, high-throughput screens or automatic expansion of pathway diagrams; not curated as such by hand
Identifier: Q86VS3
Protein name: IQ domain-containing protein H

Text-mined or predicted regulation:
Transcription factors without a cited paper, each regulates transcription of IQCH: CTCF, E2F1, FOS, FOXA1, GATA2, RUNX1, STAT1, TFAP2C, ZNF263 [PAZAR, DoRothEA confidence D]; EP300, SP1, TAF1 [ENCODE-proximal]; POU2F1, SREBF1, USF2, ZBTB33, ZNF143 [ReMap, DoRothEA confidence D]; RFX1 [HOCOMOCO, JASPAR, ReMap, DoRothEA confidence C]; SOX2 [PAZAR, ReMap, DoRothEA confidence B]